Upstream protein: Tlr9
Organism: Mus musculus (translated from human by orthology)
Modification: phosphorylation
Evidence: text mining, prediction, high-throughput screens or automatic expansion of pathway diagrams; not curated as such by hand; the effect may be indirect
Protein name: Toll-like receptor 9

Proteins and sites reported downstream:
1. Btk: Tyr551 [REACH; PMID 26478008]
2. Irak1: Thr209 [REACH; PMID 25812014]
3. Lrrk2: Ser935 [Sparser; PMID 22723946]
4. Rela: Ser534 [REACH; PMID 17932028]; Ser538 [REACH; PMID 17932028]
5. Stat1: Tyr701 [REACH; PMID 25812014]
6. Stat3: Tyr704 [REACH; PMID 32483468]; Tyr705 [REACH; PMID 32483468]
7. Syk: Tyr346 [REACH; PMID 27258042]; Tyr519 [REACH; PMID 27258042]; Tyr520 [REACH; PMID 27258042]